N(7)-methylguanine-tRNA biosynthesis in Ottowia beijingensis

Class: tRNA modification. Proteins placed by automatic annotation (unreviewed entries).

Member: tRNA (guanine(46)-N(7))-methyltransferase (EC 2.1.1.33). Genes: trmB (H0I39_16765, A0A853IX14)
  guanosine(46) in tRNA + S-adenosyl-L-methionine = N(7)-methylguanosine(46) in tRNA + S-adenosyl-L-homocysteine [RHEA:42708]
